One subsystem of EMBL GEMs Arthrobacter enclensis NIO 1008, a genome-scale metabolic model of Arthrobacter enclensis NIO 1008: 4 reactions and 2 genes.
The model file names no subsystems; reactions are grouped by the subsystem or pathway that their identifiers have in BiGG, VMH, KEGG or MetaCyc, so a group may be only a fragment of its pathway.

- Alpha-D-Galactose 1-phosphate + H+ + UTP ⇌ Diphosphate + UDPgalactose in the cytosol. Galactose 1 phosphate uridylyltransferase (EC 2.7.7.64), encoded by WP_058268661.1.
- H2O + Raffinose → D-Galactose + Sucrose in the cytosol. Raffinose galactohydrolase (EC 3.2.1.22), encoded by WP_058266133.1.
- H2O + Tryptophanyl-beta-D-glucuronide → D-Glucuronate + H+ + L-Tryptophan in the cytosol. Beta-glucuronidase (tryptophanyl), no gene assigned.
- L-Tryptophan + UDP-D-glucuronate ⇌ UDP + Tryptophanyl-beta-D-glucuronide in the cytosol. Glucuronosyltransferase (tryptophanyl), no gene assigned.

Genes: WP_058268661.1, WP_058266133.1

Subsystem: Galactose metabolism